Ergosterol biosynthesis in Penicillium rubens Wisconsin 54-1255

Class: Steroid metabolism. Proteins placed by automatic annotation (unreviewed entries).

Other members. Genes: Pc16g08670 (B6H7Y3)
